TCA cycle, glyoxylate bypass in Candidatus Promineifilum breve Cfx-K

Genome GCF_900066015.1 (Chloroflexota); 2 of 2 orthologous groups present.

- AceA, Isocitrate lyase (COG2224; EC 4.1.3.1): CFX0092_RS09650 (WP_197699740.1, 425 aa)
  D-threo-isocitrate = glyoxylate + succinate
- AceB, Malate synthase (COG2225; EC 2.3.3.9): CFX0092_RS09645 (WP_095043327.1, 528 aa)
  glyoxylate + acetyl-CoA + H2O = (S)-malate + CoA + H(+)
